MapMan bin: Coenzyme metabolism > prenylquinone biosynthesis > solanesyl diphosphate synthase activities
Species: Oryza alta
Database: MapMan bin assignment (PLAZA 5.0)
Identifier: 7.8.2
Parent bin: Coenzyme metabolism > prenylquinone biosynthesis
Child terms with annotated genes: Coenzyme metabolism > prenylquinone biosynthesis > solanesyl diphosphate synthase activities > solanesyl diphosphate synthase (SPS1/2) (4); Coenzyme metabolism > prenylquinone biosynthesis > solanesyl diphosphate synthase activities > trans-long-chain prenyl diphosphate synthase (PPPS) (3)

Coenzyme metabolism > prenylquinone biosynthesis > solanesyl diphosphate synthase activities > solanesyl diphosphate synthase (SPS1/2) (4):
- GWHGAZTO014012
- GWHGAZTO036388
- GWHGAZTO066237
- GWHGAZTO085285

Coenzyme metabolism > prenylquinone biosynthesis > solanesyl diphosphate synthase activities > trans-long-chain prenyl diphosphate synthase (PPPS) (3):
- GWHGAZTO047051
- GWHGAZTO073738
- GWHGAZTO088871
